Cell cycle organisation > cell cycle control > cyclin-dependent regulation > cyclin activities > cyclin (CYL1)
Avicennia marina, MapMan bin assignment (PLAZA 5.0)

Identifier: 13.1.1.1.10
Parent bin: Cell cycle organisation > cell cycle control > cyclin-dependent regulation > cyclin activities

Genes assigned to this bin (1):
- MSTRG.23735
